Organism: Arabidopsis thaliana
Source: MapMan bin assignment (PLAZA 5.0)

Genes assigned to this bin (3):
- AT1G74320 (Protein kinase superfamily protein)
- AT4G09760 (Protein kinase superfamily protein)
- CK1

MapMan bin: Lipid metabolism > glycerolipid biosynthesis > phosphatidylcholine > choline homeostasis > choline kinase
Identifier: 5.2.5.5.2
Parent bin: Lipid metabolism > glycerolipid biosynthesis > phosphatidylcholine > choline homeostasis
